Organism: Cavenderia fasciculata. Proteins placed by automatic annotation (unreviewed entries).

Sub-pathway: (S)-dihydroorotate from bicarbonate
Step 2 of 3: aspartate carbamoyltransferase (EC 2.1.3.2); carbamoyl-phosphate synthase (glutamine-hydrolyzing) (EC 6.3.5.5); dihydroorotase (EC 3.5.2.3); carbamoyl-phosphate synthase (ammonia) (EC 6.3.4.16); glutaminase (EC 3.5.1.2). Genes: pyr1-3 (DFA_05982, F4PJS2)
  carbamoyl phosphate + L-aspartate = N-carbamoyl-L-aspartate + phosphate + H(+) [RHEA:20013]
  hydrogencarbonate + L-glutamine + 2 ATP + H2O = carbamoyl phosphate + L-glutamate + 2 ADP + phosphate + 2 H(+) [RHEA:18633]
  (S)-dihydroorotate + H2O = N-carbamoyl-L-aspartate + H(+) [RHEA:24296]
  hydrogencarbonate + NH4(+) + 2 ATP = carbamoyl phosphate + 2 ADP + phosphate + 2 H(+) [RHEA:18029]
  L-glutamine + H2O = L-glutamate + NH4(+) [RHEA:15889]

Not placed at a step:
Other members. Genes: pyr56 (DFA_07991, F4Q4E8)

Pathway: UMP biosynthesis via de novo pathway (pyrimidine metabolism) in Cavenderia fasciculata.
